Organism: Utricularia gibba
Source: MapMan bin assignment (PLAZA 5.0)

Genes assigned to this bin (1):
- unitig_744.g24505

MapMan bin: Cell wall organisation > pectin > rhamnogalacturonan II > biosynthesis > 2-keto-3-deoxymanno-octulosonic acid (KDO) biosynthesis > KDO-8-phosphate synthase
Identifier: 21.3.3.1.2.2
Parent bin: Cell wall organisation > pectin > rhamnogalacturonan II > biosynthesis > 2-keto-3-deoxymanno-octulosonic acid (KDO) biosynthesis
